Protoporphyrin-IX biosynthesis in Flagellimonas oceani

Class: Porphyrin-containing compound metabolism. Proteins placed by automatic annotation (unreviewed entries).

Sub-pathway: 5-aminolevulinate from L-glutamyl-tRNA(Glu)
Step 1 of 2: glutamyl-tRNA reductase (EC 1.2.1.70). Genes: hemA (GVT53_18085, A0A6G7J8P7)
  (S)-4-amino-5-oxopentanoate + tRNA(Glu) + NADP(+) = L-glutamyl-tRNA(Glu) + NADPH + H(+) [RHEA:12344]
Step 2 of 2: glutamate-1-semialdehyde 2,1-aminomutase (EC 5.4.3.8). Genes: hemL (GVT53_14440, A0A6G7J5R1)
  (S)-4-amino-5-oxopentanoate = 5-aminolevulinate [RHEA:14265]

Sub-pathway: coproporphyrinogen-III from 5-aminolevulinate
Step 1 of 4: porphobilinogen synthase (EC 4.2.1.24). Genes: hemB (GVT53_18050, A0A6G7J6P6)
  2 5-aminolevulinate = porphobilinogen + 2 H2O + H(+) [RHEA:24064]
Step 4 of 4: uroporphyrinogen decarboxylase (EC 4.1.1.37). Genes: hemE (GVT53_18070, A0A6G7J797)
  uroporphyrinogen III + 4 H(+) = coproporphyrinogen III + 4 CO2 [RHEA:19865]

Sub-pathway: protoporphyrinogen-IX from coproporphyrinogen-III (AdoMet route)
Step 1 of 1: coproporphyrinogen dehydrogenase (EC 1.3.98.3). Genes: hemN (GVT53_20335, A0A6G7J8H0)
  coproporphyrinogen III + 2 S-adenosyl-L-methionine = protoporphyrinogen IX + 2 5'-deoxyadenosine + 2 L-methionine + 2 CO2 [RHEA:15425]

Sub-pathway: protoporphyrin-IX from protoporphyrinogen-IX
Step 1 of 1. Genes: GVT53_18175 (A0A6G7J7W4)
  protoporphyrinogen IX + 3 A = protoporphyrin IX + 3 AH2 [RHEA:62000]
